EMBL GEMs Rubellimicrobium mesophilum DSM 19309: Fatty acid activation
Organism: Rubellimicrobium mesophilum DSM 19309
3 reactions and 1 gene.
The model file names no subsystems; reactions are grouped by the subsystem or pathway that their identifiers have in BiGG, VMH, KEGG or MetaCyc, so a group may be only a fragment of its pathway.

reaction | equation | compartment | EC | gene rule | PMID
FACOAL160: Fatty acid  CoA ligase  hexadecanoate | ATP + CoA + Hexadecanoate (n-C16:0) → AMP + Palmitoyl-CoA (n-C16:0CoA) + Diphosphate | cytosol | 6.2.1.3 | WP_037279028.1 | -
FACOAL161: Fatty acid  CoA ligase  hexadecenoate | ATP + CoA + Hexadecenoate (n-C16:1) → AMP + Hexadecenoyl-CoA (n-C16:1CoA) + Diphosphate | cytosol | - | WP_037279028.1 | -
FACOAL181: Fatty acid  CoA ligase  octadecenoate | ATP + CoA + Octadecenoate (n-C18:1) → AMP + Octadecenoyl-CoA (n-C18:1CoA) + Diphosphate | cytosol | - | WP_037279028.1 | -